Organism: Solanum lycopersicum
Source: MapMan bin assignment (PLAZA 5.0)

Genes assigned to this bin (1):
- LOC101261702 (FKBP12-interacting protein of 37 kDa)

MapMan bin: RNA processing > RNA modification > mRNA methylation > adenosine N6-methylation > adenosine N6-methyltransferase complex > regulatory component FIP37
Identifier: 16.5.8.1.1.3
Parent bin: RNA processing > RNA modification > mRNA methylation > adenosine N6-methylation > adenosine N6-methyltransferase complex
